Pathway: Histidine metabolism - Noviluteimonas caseinilytica
KEGG pathway lcas00340
Organism: Noviluteimonas caseinilytica (Prokaryotes > Bacteria > other Gammaproteobacteria > Noviluteimonas)
Genes are placed on KEGG's reference pathway by orthology. The organism may not use every step.
Class: Metabolism > Amino acid metabolism

## Histidine biosynthesis, PRPP => histidine (module M00026, complete in this genome)
Step 1: 5-Phospho-alpha-D-ribose 1-diphosphate <=> 1-(5-Phospho-D-ribosyl)-ATP. 1-(5-Phospho-D-ribosyl)-ATP + Diphosphate <=> ATP + 5-Phospho-alpha-D-ribose 1-diphosphate (R01071, EC 2.4.2.17). Catalysed by ATP phosphoribosyltransferase: hisG (LYSCAS_01090).
Step 2: 1-(5-Phospho-D-ribosyl)-ATP => Phosphoribosyl-AMP. 1-(5-Phospho-D-ribosyl)-ATP + H2O <=> Phosphoribosyl-AMP + Diphosphate (R04035, EC 3.6.1.31). Catalysed by phosphoribosyl-AMP cyclohydrolase / phosphoribosyl-ATP pyrophosphohydrolase: hisI (LYSCAS_01020).
Step 3: Phosphoribosyl-AMP => 5-(5-Phospho-D-ribosylaminoformimino)-1-(5-phosphoribosyl)-imidazole-4-carboxamide. Phosphoribosyl-AMP + H2O <=> 5-(5-Phospho-D-ribosylaminoformimino)-1-(5-phosphoribosyl)-imidazole-4-carboxamide (R04037, EC 3.5.4.19). Catalysed by phosphoribosyl-AMP cyclohydrolase / phosphoribosyl-ATP pyrophosphohydrolase: hisI.
Step 4: 5-(5-Phospho-D-ribosylaminoformimino)-1-(5-phosphoribosyl)-imidazole-4-carboxamide <=> N-(5'-Phospho-D-1'-ribulosylformimino)-5-amino-1-(5''-phospho-D-ribosyl)-4-imidazolecarboxamide (R04640, EC 5.3.1.16). Catalysed by phosphoribosylformimino-5-aminoimidazole carboxamide ribotide isomerase: hisA (LYSCAS_01040).
Step 5: N-(5'-Phospho-D-1'-ribulosylformimino)-5-amino-1-(5''-phospho-D-ribosyl)-4-imidazolecarboxamide => D-erythro-1-(Imidazol-4-yl)glycerol 3-phosphate. N-(5'-Phospho-D-1'-ribulosylformimino)-5-amino-1-(5''-phospho-D-ribosyl)-4-imidazolecarboxamide + L-Glutamine <=> D-erythro-1-(Imidazol-4-yl)glycerol 3-phosphate + 1-(5'-Phosphoribosyl)-5-amino-4-imidazolecarboxamide + L-Glutamate (R04558, EC 4.3.2.10). Catalysed by imidazole glycerol-phosphate synthase subunit HisF: hisF (LYSCAS_01030); imidazole glycerol-phosphate synthase subunit HisH: hisH (LYSCAS_01050).
Step 6: D-erythro-1-(Imidazol-4-yl)glycerol 3-phosphate => 3-(Imidazol-4-yl)-2-oxopropyl phosphate. D-erythro-1-(Imidazol-4-yl)glycerol 3-phosphate <=> 3-(Imidazol-4-yl)-2-oxopropyl phosphate + H2O (R03457, EC 4.2.1.19). Catalysed by imidazoleglycerol-phosphate dehydratase / histidinol-phosphatase: hisB (LYSCAS_01060).
Step 7: 3-(Imidazol-4-yl)-2-oxopropyl phosphate <=> L-Histidinol phosphate. L-Histidinol phosphate + 2-Oxoglutarate <=> 3-(Imidazol-4-yl)-2-oxopropyl phosphate + L-Glutamate (R03243, EC 2.6.1.9). Catalysed by histidinol-phosphate aminotransferase: hisC (LYSCAS_01070), hisC2 (LYSCAS_27460).
Step 8: L-Histidinol phosphate => L-Histidinol. L-Histidinol phosphate + H2O <=> L-Histidinol + Orthophosphate (R03013, EC 3.1.3.15). Catalysed by imidazoleglycerol-phosphate dehydratase / histidinol-phosphatase: hisB.
Step 9: L-Histidinol => L-Histidinal. L-Histidinol + NAD+ <=> L-Histidinal + NADH + H+ (R03012, EC 1.1.1.23). Catalysed by histidinol dehydrogenase: hisD (LYSCAS_01080).
Step 10: L-Histidinal => L-Histidine. L-Histidinal + H2O + NAD+ <=> L-Histidine + NADH + H+ (R01163, EC 1.1.1.23). Catalysed by histidinol dehydrogenase: hisD.

## Histidine degradation, histidine => N-formiminoglutamate => glutamate (module M00045, complete in this genome)
Step 1: L-Histidine => Urocanate. L-Histidine <=> Urocanate + Ammonia (R01168, EC 4.3.1.3). Catalysed by histidine ammonia-lyase: hutH (LYSCAS_01110).
Step 2: Urocanate => 4-Imidazolone-5-propanoate. 4-Imidazolone-5-propanoate <=> Urocanate + H2O (R02914, EC 4.2.1.49). Catalysed by urocanate hydratase: hutU (LYSCAS_04280).
Step 3: 4-Imidazolone-5-propanoate => N-Formimino-L-glutamate. 4-Imidazolone-5-propanoate + H2O <=> N-Formimino-L-glutamate (R02288, EC 3.5.2.7). Catalysed by imidazolonepropionase: hutI (LYSCAS_04360).
Step 4: N-Formimino-L-glutamate => N-Formyl-L-glutamate. N-Formimino-L-glutamate + H2O <=> N-Formyl-L-glutamate + Ammonia (R02286, EC 3.5.3.13). Catalysed by formimidoylglutamate deiminase: LYSCAS_04350.
Step 5: N-Formyl-L-glutamate => L-Glutamate. N-Formyl-L-glutamate + H2O <=> Formate + L-Glutamate (R00525, EC 3.5.1.68). Catalysed by N-formylglutamate deformylase: hutG (LYSCAS_03810).

## Modules complete in this genome
- Histidine biosynthesis, PRPP => histidine (M00026)
- Histidine degradation, histidine => N-formiminoglutamate => glutamate (M00045)
